EMBL GEMs Rhodothermus marinus DSM 4252: Membrane Lipid Metabolism
Organism: Rhodothermus marinus DSM 4252
48 reactions and 18 genes.
The model file names no subsystems; reactions are grouped by the subsystem or pathway that their identifiers have in BiGG, VMH, KEGG or MetaCyc, so a group may be only a fragment of its pathway.

1. Acyl-CoA dehydrogenase (butanoyl-CoA) (ACOAD1f), EC 1.3.99.3
   Butanoyl-CoA + FAD <-> Crotonoyl-CoA + FADH2  (cytosol)
   Genes: WP_012844202.1 or WP_012844468.1 or WP_012844697.1

2. 3-hydroxyacyl-CoA dehydratase (3-hydroxybutanoyl-CoA) (ECOAH1), EC 4.2.1.55
   (S)-3-Hydroxybutanoyl-CoA <-> Crotonoyl-CoA + H2O  (cytosol)
   Genes: WP_012842615.1 or WP_012844048.1 or WP_012844693.1

3. Acyl-CoA dehydrogenase (hexanoyl-CoA) (ACOAD2f), EC 1.3.99.3
   FAD + Hexanoyl-CoA (n-C6:0CoA) <-> FADH2 + Trans-Hex-2-enoyl-CoA  (cytosol)
   Genes: WP_012844202.1 or WP_012844468.1 or WP_012844697.1

4. 3-hydroxyacyl-CoA dehydratase (3-hydroxyhexanoyl-CoA) (ECOAH2), EC 4.2.1.74
   (S)-3-Hydroxyhexanoyl-CoA <-> H2O + Trans-Hex-2-enoyl-CoA  (cytosol)
   Genes: WP_012842615.1 or WP_012844048.1 or WP_012844693.1

5. Acyl-CoA dehydrogenase (octanoyl-CoA) (ACOAD3f), EC 1.3.99.3
   FAD + Octanoyl-CoA (n-C8:0CoA) <-> FADH2 + Trans-Oct-2-enoyl-CoA  (cytosol)
   Genes: WP_012844202.1 or WP_012844468.1 or WP_012844697.1

6. 3-hydroxyacyl-CoA dehydratase (3-hydroxyoctanoyl-CoA) (ECOAH3), EC 4.2.1.74
   (S)-3-Hydroxyoctanoyl-CoA <-> H2O + Trans-Oct-2-enoyl-CoA  (cytosol)
   Genes: WP_012842615.1 or WP_012844048.1 or WP_012844693.1

7. Acyl-CoA dehydrogenase (dodecanoyl-CoA) (ACOAD5f), EC 1.3.99.3
   Dodecanoyl-CoA (n-C12:0CoA) + FAD -> Trans-Dodec-2-enoyl-CoA + FADH2  (cytosol)
   Genes: WP_012844202.1 or WP_012844468.1 or WP_012844697.1

8. 3-hydroxyacyl-CoA dehydratase (3-hydroxydodecanoyl-CoA) (ECOAH5), EC 4.2.1.74
   (S)-3-Hydroxydodecanoyl-CoA <-> Trans-Dodec-2-enoyl-CoA + H2O  (cytosol)
   Genes: WP_012842615.1 or WP_012844048.1 or WP_012844693.1

9. Acyl-CoA dehydrogenase (tetradecanoyl-CoA) (ACOAD6f), EC 1.3.99.3
   FAD + Tetradecanoyl-CoA (n-C14:0CoA) <-> FADH2 + Trans-Tetradec-2-enoyl-CoA  (cytosol)
   Genes: WP_012844202.1 or WP_012844468.1 or WP_012844697.1

10. 3-cis-2-trans-enoyl-CoA isomerase (CTECOAI6), EC 5.3.3.8
   Tetradecenoyl-CoA (n-C14:1CoA) <-> Trans-Tetradec-2-enoyl-CoA  (cytosol)
   Genes: WP_012842615.1 or WP_012844048.1 or WP_012844693.1 or WP_012845345.1

11. 3-hydroxyacyl-CoA dehydratase (3-hydroxytetradecanoyl-CoA) (ECOAH6), EC 4.2.1.74
   (S)-3-Hydroxytetradecanoyl-CoA <-> H2O + Trans-Tetradec-2-enoyl-CoA  (cytosol)
   Genes: WP_012842615.1 or WP_012844048.1 or WP_012844693.1

12. Acyl-CoA dehydrogenase (octadecanoyl-CoA) (ACOAD8f)
   FAD + Stearoyl-CoA (n-C18:0CoA) <-> FADH2 + Trans-Octadec-2-enoyl-CoA  (cytosol)
   Genes: WP_012844202.1 or WP_012844468.1 or WP_012844697.1

13. 3-cis-2-trans-enoyl-CoA isomerase (CTECOAI8), EC 5.3.3.8
   Octadecenoyl-CoA (n-C18:1CoA) <-> Trans-Octadec-2-enoyl-CoA  (cytosol)
   Genes: WP_012842615.1 or WP_012844048.1 or WP_012844693.1 or WP_012845345.1

14. 3-hydroxyacyl-CoA dehydratase (3-hydroxyoctadecanoyl-CoA) (ECOAH8), EC 4.2.1.134
   (S)-3-Hydroxyoctadecanoyl-CoA <-> H2O + Trans-Octadec-2-enoyl-CoA  (cytosol)
   Genes: WP_012842615.1 or WP_012844048.1 or WP_012844693.1

15. 3-cis-2-trans-enoyl-CoA isomerase (CTECOAI7), EC 5.3.3.8
   Hexadecenoyl-CoA (n-C16:1CoA) <-> Trans-Hexadec-2-enoyl-CoA  (cytosol)
   Genes: WP_012842615.1 or WP_012844048.1 or WP_012844693.1 or WP_012845345.1

16. Acyl-CoA dehydrogenase (hexadecanoyl-CoA) (ACOAD7f), EC 1.3.99.3
   FAD + Palmitoyl-CoA (n-C16:0CoA) <-> FADH2 + Trans-Hexadec-2-enoyl-CoA  (cytosol)
   Genes: WP_012844202.1 or WP_012844468.1 or WP_012844697.1

17. 3-hydroxyacyl-CoA dehydratase (3-hydroxyhexadecanoyl-CoA) (ECOAH7), EC 4.2.1.74
   (S)-3-Hydroxyhexadecanoyl-CoA <-> H2O + Trans-Hexadec-2-enoyl-CoA  (cytosol)
   Genes: WP_012842615.1 or WP_012844048.1 or WP_012844693.1

18. 3-hydroxyacyl-CoA dehydrogenase (acetoacetyl-CoA) (HACD1i), EC 1.1.1.35
   (S)-3-Hydroxybutanoyl-CoA + NAD+ -> Acetoacetyl-CoA + H+ + NADH  (cytosol)
   Genes: WP_012845345.1

19. Acetyl-CoA C-acetyltransferase (ACACT1r), EC 2.3.1.9
   2 Acetyl-CoA <-> Acetoacetyl-CoA + CoA  (cytosol)
   Genes: WP_012843968.1 or WP_012844029.1 or WP_012844052.1 or WP_012844203.1

20. 3-hydroxyacyl-CoA dehydrogenase (3-oxooctadecanoyl-CoA) (HACD8i), EC 1.1.1.35
   (S)-3-Hydroxyoctadecanoyl-CoA + NAD+ -> 3-Oxooctadecanoyl-CoA + H+ + NADH  (cytosol)
   Genes: WP_012845345.1

21. Acetyl-CoA acyltransferase (hexadecanoyl-CoA), (r) (ACACT8r)
   3-Oxooctadecanoyl-CoA + CoA <-> Acetyl-CoA + Palmitoyl-CoA (n-C16:0CoA)  (cytosol)
   Genes: WP_012843968.1

22. Acetyl-CoA C-acyltransferase (butanoyl-CoA) (r) (ACACT2r), EC 2.3.1.9
   Acetyl-CoA + Butanoyl-CoA <-> 3-Oxohexanoyl-CoA + CoA  (cytosol)
   Genes: WP_012843968.1 or WP_012844203.1

23. 3-hydroxyacyl-CoA dehydrogenase (3-oxohexanoyl-CoA) (HACD2), EC 1.1.1.35
   3-Oxohexanoyl-CoA + H+ + NADH <-> (S)-3-Hydroxyhexanoyl-CoA + NAD+  (cytosol)
   Genes: WP_012844204.1

24. 3-hydroxyacyl-CoA dehydrogenase (3-oxohexanoyl-CoA) (HACD2i), EC 1.1.1.35
   (S)-3-Hydroxyhexanoyl-CoA + NAD+ -> 3-Oxohexanoyl-CoA + H+ + NADH  (cytosol)
   Genes: WP_012845345.1

25. Acetyl-CoA C-acyltransferase (hexanoyl-CoA) (r) (ACACT3r), EC 2.3.1.9
   Acetyl-CoA + Hexanoyl-CoA (n-C6:0CoA) <-> 3-Oxooctanoyl-CoA + CoA  (cytosol)
   Genes: WP_012843968.1 or WP_012844203.1

26. 3-hydroxyacyl-CoA dehydrogenase (3-oxooctanoyl-CoA) (HACD3), EC 1.1.1.35
   3-Oxooctanoyl-CoA + H+ + NADH <-> (S)-3-Hydroxyoctanoyl-CoA + NAD+  (cytosol)
   Genes: WP_012844204.1

27. 3-hydroxyacyl-CoA dehydrogenase (3-oxooctanoyl-CoA) (HACD3i), EC 1.1.1.35
   (S)-3-Hydroxyoctanoyl-CoA + NAD+ -> 3-Oxooctanoyl-CoA + H+ + NADH  (cytosol)
   Genes: WP_012845345.1

28. Acetyl-CoA C-acyltransferase (octanoyl-CoA) (r) (ACACT4r), EC 2.3.1.9
   Acetyl-CoA + Octanoyl-CoA (n-C8:0CoA) <-> 3-Oxodecanoyl-CoA + CoA  (cytosol)
   Genes: WP_012843968.1 or WP_012844203.1

29. 3-hydroxyacyl-CoA dehydrogenase (3-oxodecanoyl-CoA) (HACD4), EC 1.1.1.35
   3-Oxodecanoyl-CoA + H+ + NADH <-> (S)-3-Hydroxydecanoyl-CoA + NAD+  (cytosol)
   Genes: WP_012844204.1

30. 3-hydroxyacyl-CoA dehydratase (3-hydroxydecanoyl-CoA) (ECOAH4), EC 4.2.1.74
   (S)-3-Hydroxydecanoyl-CoA <-> Trans-Dec-2-enoyl-CoA + H2O  (cytosol)
   Genes: WP_012842615.1 or WP_012844048.1 or WP_012844693.1

31. Acyl-CoA dehydrogenase (decanoyl-CoA) (ACOAD4f), EC 1.3.99.3
   Decanoyl-CoA (n-C10:0CoA) + FAD <-> Trans-Dec-2-enoyl-CoA + FADH2  (cytosol)
   Genes: WP_012844202.1 or WP_012844468.1 or WP_012844697.1

32. 3-hydroxyacyl-CoA dehydrogenase (3-oxodecanoyl-CoA) (HACD4i), EC 1.1.1.35
   (S)-3-Hydroxydecanoyl-CoA + NAD+ -> 3-Oxodecanoyl-CoA + H+ + NADH  (cytosol)
   Genes: WP_012845345.1

33. Acetyl-CoA C-acyltransferase (dodecanoyl-CoA) (r) (ACACT6r), EC 2.3.1.9
   Acetyl-CoA + Dodecanoyl-CoA (n-C12:0CoA) <-> 3-Oxotetradecanoyl-CoA + CoA  (cytosol)
   Genes: WP_012843968.1 or WP_012844203.1

34. 3-hydroxyacyl-CoA dehydrogenase (3-oxotetradecanoyl-CoA) (HACD6), EC 1.1.1.35
   3-Oxotetradecanoyl-CoA + H+ + NADH <-> (S)-3-Hydroxytetradecanoyl-CoA + NAD+  (cytosol)
   Genes: WP_012844204.1

35. 3-hydroxyacyl-CoA dehydrogenase (3-oxotetradecanoyl-CoA) (HACD6i), EC 1.1.1.35
   (S)-3-Hydroxytetradecanoyl-CoA + NAD+ -> 3-Oxotetradecanoyl-CoA + H+ + NADH  (cytosol)
   Genes: WP_012845345.1

36. Acetyl-CoA C-acyltransferase (tetradecanoyl-CoA) (r) (ACACT7r), EC 2.3.1.9
   Acetyl-CoA + Tetradecanoyl-CoA (n-C14:0CoA) <-> 3-Oxohexadecanoyl-CoA + CoA  (cytosol)
   Genes: WP_012843968.1 or WP_012844203.1

37. 3-hydroxyacyl-CoA dehydrogenase (3-oxohexadecanoyl-CoA) (HACD7), EC 1.1.1.35
   3-Oxohexadecanoyl-CoA + H+ + NADH <-> (S)-3-Hydroxyhexadecanoyl-CoA + NAD+  (cytosol)
   Genes: WP_012844204.1

38. 3-hydroxyacyl-CoA dehydrogenase (3-oxohexadecanoyl-CoA) (HACD7i), EC 1.1.1.35
   (S)-3-Hydroxyhexadecanoyl-CoA + NAD+ -> 3-Oxohexadecanoyl-CoA + H+ + NADH  (cytosol)
   Genes: WP_012845345.1

39. Acetyl-CoA carboxylase (ACCOAC), EC 6.4.1.2
   Acetyl-CoA + ATP + Bicarbonate -> ADP + H+ + Malonyl-CoA + Phosphate  (cytosol)

40. Malonyl-CoA-ACP transacylase (MCOATA), EC 2.3.1.86
   Acyl carrier protein + Malonyl-CoA <-> CoA + Malonyl-[acyl-carrier protein]  (cytosol)
   Genes: WP_012845280.1 or (WP_012845171.1 and WP_012845280.1)

41. Beta-ketoacyl-ACP synthase (KAS14), EC 2.3.1.86
   Acetyl-ACP + H+ + Malonyl-[acyl-carrier protein] -> Acyl carrier protein + Acetoacetyl-ACP + CO2  (cytosol)
   Genes: WP_012845034.1 or WP_012845281.1

42. Acetyl-CoA ACP transacylase (ACOATA), EC 2.3.1.86
   Acyl carrier protein + Acetyl-CoA <-> Acetyl-ACP + CoA  (cytosol)
   Genes: WP_012845034.1 or WP_012845281.1

43. Beta-ketoacyl-ACP synthase (2) (KAS15), EC 2.3.1.180
   Acetyl-CoA + H+ + Malonyl-[acyl-carrier protein] -> Acetoacetyl-ACP + CO2 + CoA  (cytosol)
   Genes: WP_012845034.1 or WP_012845281.1

44. 3-hydroxy-myristoyl-ACP synthesis (KAS16)
   Dodecanoyl-ACP (n-C12:0ACP) + 2 H+ + Malonyl-[acyl-carrier protein] + NADPH -> (R)-3-Hydroxytetradecanoyl-[acyl-carrier protein] + Acyl carrier protein + CO2 + NADP+  (cytosol)
   Genes: WP_012845034.1 and WP_012845279.1

45. Malonyl-ACP decarboxylase (MACPD), EC 4.1.1.87
   H+ + Malonyl-[acyl-carrier protein] -> Acetyl-ACP + CO2  (cytosol)
   Genes: WP_012845034.1 or WP_012845172.1 or WP_012845281.1

46. Acetyl-CoA C-acyltransferase (decanoyl-CoA) (r) (ACACT5r), EC 2.3.1.9
   3-Oxododecanoyl-CoA + CoA -> Acetyl-CoA + Decanoyl-CoA (n-C10:0CoA)  (cytosol)
   Genes: WP_012843968.1 or WP_012844203.1

47. 3-hydroxyacyl-CoA dehydrogenase (3-oxododecanoyl-CoA) (HACD5), EC 1.1.1.35
   3-Oxododecanoyl-CoA + H+ + NADH <-> (S)-3-Hydroxydodecanoyl-CoA + NAD+  (cytosol)
   Genes: WP_012844204.1

48. 3-hydroxyacyl-CoA dehydrogenase (3-oxododecanoyl-CoA) (HACD5i), EC 1.1.1.35
   (S)-3-Hydroxydodecanoyl-CoA + NAD+ -> 3-Oxododecanoyl-CoA + H+ + NADH  (cytosol)
   Genes: WP_012845345.1

Genes: WP_012843968.1, WP_012844029.1, WP_012844052.1, WP_012844203.1, WP_012844202.1, WP_012844468.1, WP_012844697.1, WP_012845034.1, WP_012845281.1, WP_012842615.1, WP_012844048.1, WP_012844693.1, WP_012845345.1, WP_012844204.1, WP_012845279.1, WP_012845172.1, WP_012845280.1, WP_012845171.1